Organism: Schrenkiella parvula
Source: MapMan bin assignment (PLAZA 5.0)

Genes assigned to this bin (2):
- Sp4g30030
- Sp3g21240

MapMan bin: RNA biosynthesis > RNA polymerase II-dependent transcription > transcription co-activation > MEDIATOR complex > tail module > component MED5/MED24/MED33
Identifier: 15.3.4.4.3.3
Parent bin: RNA biosynthesis > RNA polymerase II-dependent transcription > transcription co-activation > MEDIATOR complex > tail module
